Organism: Brevibacillus fluminis. Proteins placed by automatic annotation (unreviewed entries).

Sub-pathway: S-adenosyl-L-methionine from L-methionine
Step 1 of 1: methionine adenosyltransferase (EC 2.5.1.6). Genes: metK (EDM56_00510, A0A3M8DZI4)
  L-methionine + ATP + H2O = S-adenosyl-L-methionine + phosphate + diphosphate [RHEA:21080]

Pathway: S-adenosyl-L-methionine biosynthesis (amino-acid biosynthesis) in Brevibacillus fluminis.
